L-lysine biosynthesis via DAP pathway in Streptococcus troglodytae

Class: Amino-acid biosynthesis. Proteins placed by automatic annotation (unreviewed entries).

Sub-pathway: (S)-tetrahydrodipicolinate from L-aspartate
Step 1 of 4: aspartate kinase (EC 2.7.2.4). Genes: akh (SRT_03760, A0A1L7LHG7)
  L-aspartate + ATP = 4-phospho-L-aspartate + ADP [RHEA:23776]
Step 2 of 4: aspartate-semialdehyde dehydrogenase (EC 1.2.1.11). Genes: asd (SRT_11080, A0A1L7LJN5)
  L-aspartate 4-semialdehyde + phosphate + NADP(+) = 4-phospho-L-aspartate + NADPH + H(+) [RHEA:24284]
Step 3 of 4: 4-hydroxy-tetrahydrodipicolinate synthase (EC 4.3.3.7). Genes: dapA (SRT_11070, A0A1L7LJR5)
  L-aspartate 4-semialdehyde + pyruvate = (2S,4S)-4-hydroxy-2,3,4,5-tetrahydrodipicolinate + H2O + H(+) [RHEA:34171]
Step 4 of 4: 4-hydroxy-tetrahydrodipicolinate reductase (EC 1.17.1.8). Genes: dapB (SRT_12480, A0A1L7LK22)
  (S)-2,3,4,5-tetrahydrodipicolinate + NAD(+) + H2O = (2S,4S)-4-hydroxy-2,3,4,5-tetrahydrodipicolinate + NADH + H(+) [RHEA:35323]
  (S)-2,3,4,5-tetrahydrodipicolinate + NADP(+) + H2O = (2S,4S)-4-hydroxy-2,3,4,5-tetrahydrodipicolinate + NADPH + H(+) [RHEA:35331]

Sub-pathway: LL-2,6-diaminopimelate from (S)-tetrahydrodipicolinate (acetylase route)
Step 1 of 3: tetrahydrodipicolinate N-acetyltransferase (EC 2.3.1.89). Genes: dapH (SRT_17890, A0A1L7LLQ6)
  (S)-2,3,4,5-tetrahydrodipicolinate + acetyl-CoA + H2O = L-2-acetamido-6-oxoheptanedioate + CoA [RHEA:13085]
Step 3 of 3: N-acetyldiaminopimelate deacetylase (EC 3.5.1.47). Genes: SRT_17880 (A0A1L7LLL7)
  N-acetyl-(2S,6S)-2,6-diaminopimelate + H2O = (2S,6S)-2,6-diaminopimelate + acetate [RHEA:20405]
